Organism: Secale cereale
Source: MapMan bin assignment (PLAZA 5.0)

Class XI (8):
GWHGASIY001956, GWHGASIY004559, GWHGASIY015047, GWHGASIY015544, GWHGASIY020856, GWHGASIY028202, GWHGASIY033552, GWHGASIY034067

Class VIII (2):
GWHGASIY001912 GWHGASIY007780

Receptor (7):
GWHGASIY035420, GWHGASIY012332, GWHGASIY038438, GWHGASIY037813, GWHGASIY001697, GWHGASIY016152, GWHGASIY013836

Adaptor (6):
GWHGASIY001691, GWHGASIY002006, GWHGASIY003940, GWHGASIY005867, GWHGASIY019357, GWHGASIY019358

Adaptor (4):
GWHGASIY027902, GWHGASIY025685, GWHGASIY025634, GWHGASIY025664

MapMan bin: Cytoskeleton organisation > microfilament network > myosin microfilament-based motor protein activities
Identifier: 20.2.4
Parent bin: Cytoskeleton organisation > microfilament network
Child terms with annotated genes: Cytoskeleton organisation > microfilament network > myosin microfilament-based motor protein activities > class XI myosin (8); Cytoskeleton organisation > microfilament network > myosin microfilament-based motor protein activities > class VIII myosin (2); Cytoskeleton organisation > microfilament network > myosin microfilament-based motor protein activities > myosin receptor (MyoB) (7); Cytoskeleton organisation > microfilament network > myosin microfilament-based motor protein activities > myosin adaptor protein (MadA) (6); Cytoskeleton organisation > microfilament network > myosin microfilament-based motor protein activities > myosin adaptor protein (MadB) (4)
